Organism: Macaca mulatta

Ligands in cell-cell communication lists:
S100A10 (Protein S100-A10): listed by ConnectomeDB2025; inferred from the human pair; PMID 19211900

Receptor: HTR1B